Heme O biosynthesis in Streptomyces lydicus

Class: Porphyrin-containing compound metabolism. Proteins placed by automatic annotation (unreviewed entries).

Sub-pathway: heme O from protoheme
Step 1 of 1: heme o synthase (EC 2.5.1.141). Genes: ctaB (SL103_09610, A0A1D7VWF8)
  heme b + (2E,6E)-farnesyl diphosphate + H2O = Fe(II)-heme o + diphosphate [RHEA:28070]
